FMN biosynthesis in Erwinia tasmaniensis Et1/99

Class: Cofactor biosynthesis. Proteins placed by automatic annotation (unreviewed entries).

Sub-pathway: FMN from riboflavin (ATP route)
Step 1 of 1: riboflavin kinase (EC 2.7.1.26); FAD synthase (EC 2.7.7.2). Genes: ribF (ETA_07110, B2VGR5)
  riboflavin + ATP = FMN + ADP + H(+) [RHEA:14357]
  FMN + ATP + H(+) = FAD + diphosphate [RHEA:17237]
